Dimethylallyl diphosphate biosynthesis in Adhaeretor mobilis

Class: Isoprenoid biosynthesis. Proteins placed by automatic annotation (unreviewed entries).

Sub-pathway: dimethylallyl diphosphate from (2E)-4-hydroxy-3-methylbutenyl diphosphate
Step 1 of 1: 4-hydroxy-3-methylbut-2-enyl diphosphate reductase (EC 1.17.7.4). Genes: ispH (HG15A2_33320, A0A517MYQ1)
  dimethylallyl diphosphate + 2 oxidized [2Fe-2S]-[ferredoxin] + H2O = (2E)-4-hydroxy-3-methylbut-2-enyl diphosphate + 2 reduced [2Fe-2S]-[ferredoxin] + 2 H(+) [RHEA:24825]
  isopentenyl diphosphate + 2 oxidized [2Fe-2S]-[ferredoxin] + H2O = (2E)-4-hydroxy-3-methylbut-2-enyl diphosphate + 2 reduced [2Fe-2S]-[ferredoxin] + 2 H(+) [RHEA:24488]
